Glycolysis in Methylomonas denitrificans

Class: Carbohydrate degradation. Proteins placed by automatic annotation (unreviewed entries).

Sub-pathway: D-glyceraldehyde 3-phosphate and glycerone phosphate from D-glucose
Step 2 of 4: glucose-6-phosphate isomerase (EC 5.3.1.9). Genes: pgi (JT25_007970, A0A126T2X9)
  alpha-D-glucose 6-phosphate = beta-D-fructose 6-phosphate [RHEA:11816]
Step 3 of 4: diphosphate--fructose-6-phosphate 1-phosphotransferase (EC 2.7.1.90). Genes: pfp (JT25_006420, A0A126T214)
  beta-D-fructose 6-phosphate + diphosphate = beta-D-fructose 1,6-bisphosphate + phosphate + H(+) [RHEA:13613]
Step 4 of 4: fructose-bisphosphate aldolase (EC 4.1.2.13). Genes: JT25_004690 (A0A126T126), JT25_012700 (A0A126T5H9)
  beta-D-fructose 1,6-bisphosphate = D-glyceraldehyde 3-phosphate + dihydroxyacetone phosphate [RHEA:14729]

Sub-pathway: D-glyceraldehyde 3-phosphate from glycerone phosphate
Step 1 of 1: triose-phosphate isomerase (EC 5.3.1.1). Genes: tpiA (JT25_004740, A0A126T137)
  D-glyceraldehyde 3-phosphate = dihydroxyacetone phosphate [RHEA:18585]

Sub-pathway: pyruvate from D-glyceraldehyde 3-phosphate
Step 2 of 5: phosphoglycerate kinase (EC 2.7.2.3). Genes: pgk (JT25_005760, A0A126T1N7)
  (2R)-3-phosphoglycerate + ATP = (2R)-3-phospho-glyceroyl phosphate + ADP [RHEA:14801]
Step 3 of 5: phosphoglycerate mutase (2,3-diphosphoglycerate-dependent) (EC 5.4.2.11); phosphoglycerate mutase (2,3-diphosphoglycerate-independent) (EC 5.4.2.12). Genes: JT25_006805 (A0A126T2A0)
  (2R)-2-phosphoglycerate = (2R)-3-phosphoglycerate [RHEA:15901]
Step 4 of 5: phosphopyruvate hydratase (EC 4.2.1.11). Genes: eno (JT25_015900, A0A126T775)
  (2R)-2-phosphoglycerate = phosphoenolpyruvate + H2O [RHEA:10164]
Step 5 of 5: pyruvate kinase (EC 2.7.1.40). Genes: JT25_004165 (A0A126T1W6)
  pyruvate + ATP = phosphoenolpyruvate + ADP + H(+) [RHEA:18157]

Not placed at a step:
Other members. Genes: JT25_003540 (A0A140E593)
